5-phospho-alpha-D-ribose 1-diphosphate biosynthesis in Branchiostoma lanceolatum

Class: Metabolic intermediate biosynthesis. Proteins placed by automatic annotation (unreviewed entries).

Sub-pathway: 5-phospho-alpha-D-ribose 1-diphosphate from D-ribose 5-phosphate (route I)
Step 1 of 1: ribose-phosphate diphosphokinase (EC 2.7.6.1). Genes: PRPS1 (BLAG_LOCUS20336, A0A8K0A0P7)
  D-ribose 5-phosphate + ATP = 5-phospho-alpha-D-ribose 1-diphosphate + AMP + H(+) [RHEA:15609]
